Organism: Natrononativus amylolyticus CGA73, genome GCF_024362525.1 (Euryarchaeota); 8 of 12 orthologous groups of one pathway present.

- gch3, Archaeal GTP cyclohydrolase III (COG2429; EC 3.5.4.29): NMQ11_RS08815 (WP_255167289.1, 253 aa)
  GTP + 3 H2O = 2-amino-5-formylamino-6-(5-phospho-D-ribosylamino)pyrimidin-4(3H)-one + 2 phosphate + 2 H(+)
- ArfB, 2-amino-5-formylamino-6-ribosylaminopyrimidin-4-one 5'-monophosphate deformylase (COG1402; EC 3.5.1.102): NMQ11_RS02630 (WP_255169838.1, 264 aa), NMQ11_RS04285 (WP_255170166.1, 254 aa), NMQ11_RS05415 (WP_255170389.1, 254 aa), NMQ11_RS05515 (WP_255170408.1, 262 aa), NMQ11_RS14450 (WP_255169152.1, 245 aa), NMQ11_RS18250 (WP_255171122.1, 267 aa)
  2-amino-5-formylamino-6-(5-phospho-D-ribosylamino)pyrimidin-4(3H)-one + H2O = 2,5-diamino-6-(1-D-ribosylamino)pyrimidin-4(3H)-one 5'-phosphate + formate + H(+)
- RibD2, 5-amino-6-(5-phosphoribosylamino)uracil reductase (COG1985; EC 1.1.1.193): NMQ11_RS19335 (WP_255171753.1, 220 aa)
  5-amino-6-(5-phospho-D-ribitylamino)uracil + NADP(+) = 5-amino-6-(5-phospho-D-ribosylamino)uracil + NADPH + H(+)
- RibB, 3,4-dihydroxy-2-butanone 4-phosphate synthase (COG0108; EC 4.1.99.12): NMQ11_RS11760 (WP_255168365.1, 230 aa)
  D-ribulose 5-phosphate = (2S)-2-hydroxy-3-oxobutyl phosphate + formate + H(+)
- RibE, 6,7-dimethyl-8-ribityllumazine synthase (COG0054; EC 2.5.1.78): NMQ11_RS03330 (WP_255169975.1, 136 aa)
  (2S)-2-hydroxy-3-oxobutyl phosphate + 5-amino-6-(D-ribitylamino)uracil = 6,7-dimethyl-8-(1-D-ribityl)lumazine + phosphate + 2 H2O + H(+)
- RibC, Riboflavin synthase (COG0307; EC 2.5.1.9): NMQ11_RS06800 (WP_255170652.1, 220 aa)
  2 6,7-dimethyl-8-(1-D-ribityl)lumazine + H(+) = 5-amino-6-(D-ribitylamino)uracil + riboflavin
- RifK, Archaeal riboflavin kinase (COG1339; EC 2.7.1.161): NMQ11_RS11755 (WP_255168363.1, 234 aa)
  riboflavin + CTP = CDP + FMN + H(+)
- RibL, FAD synthase (COG0615; EC 2.7.7.2): NMQ11_RS03315 (WP_255169972.1, 143 aa)
  FMN + ATP + H(+) = FAD + diphosphate
Not found in this genome: ribA (COG0807), RibD1 (COG0117), RibCA (COG1731), RibF1 (COG0196)

Pathway or system: Riboflavin/FAD biosynthesis.
